Sphingolipid metabolism in Scheffersomyces stipitis CBS 6054

Class: Lipid metabolism. Proteins placed by automatic annotation (unreviewed entries).

Member: 3-dehydrosphinganine reductase (EC 1.1.1.102). Genes: TSC10 (PICST_36953, A3LYY7)
  sphinganine + NADP(+) = 3-oxosphinganine + NADPH + H(+) [RHEA:22640]
Member: sphingolipid 8-(E)-desaturase (EC 1.14.19.18). Genes: PICST_83317 (A3LUE2)
  an N-acylsphing-4-enine + 2 Fe(II)-[cytochrome b5] + O2 + 2 H(+) = a (4E,8E)-4-sphinga-4,8-dienine ceramide + 2 Fe(III)-[cytochrome b5] + 2 H2O [RHEA:46280]
Member: sphingolipid 4-desaturase (EC 1.14.19.17). Genes: FAD3 (PICST_54788, A3LQP8)
  an N-acylsphinganine + 2 Fe(II)-[cytochrome b5] + O2 + 2 H(+) = an N-acylsphing-4-enine + 2 Fe(III)-[cytochrome b5] + 2 H2O [RHEA:46544]
Other members. Genes: CGT1 (PICST_34303, A3GG87)
